Polypeptide chain elongation in Vibrio aquaticus

Class: Protein biosynthesis. Proteins placed by automatic annotation (unreviewed entries).

Other members. Genes: efp (EJ063_18475, A0A432CS88)
